RNA biosynthesis > transcriptional regulation > Homeobox  transcription factor superfamily > transcription factor (HD-ZIP IV)
Lactuca sativa, MapMan bin assignment (PLAZA 5.0)

Identifier: 15.5.3.3
Parent bin: RNA biosynthesis > transcriptional regulation > Homeobox  transcription factor superfamily

Genes assigned to this bin (11):
- Lsat_1_v5_gn_4_36761
- Lsat_1_v5_gn_7_17180
- Lsat_1_v5_gn_4_102880
- Lsat_1_v5_gn_1_121861
- Lsat_1_v5_gn_8_781
- Lsat_1_v5_gn_2_131660
- Lsat_1_v5_gn_8_7020
- Lsat_1_v5_gn_3_19261
- Lsat_1_v5_gn_4_60501
- Lsat_1_v5_gn_7_17160
- Lsat_1_v5_gn_2_20160
